# Protein modification > phosphorylation > TKL protein kinase superfamily > LRR-X protein kinase families > protein kinase (LRR-Xa)

Organism: Oryza sativa ssp. japonica
Source: MapMan bin assignment (PLAZA 5.0)

Genes assigned to this bin (3):
- LOC4336221 (probable inactive receptor kinase At1g27190)
- LOC4350208 (probably inactive leucine-rich repeat receptor-like protein kinase At5g48380)
- LOC4338797 (probably inactive leucine-rich repeat receptor-like protein kinase At5g48380)

Identifier: 18.4.1.10.1
Parent bin: Protein modification > phosphorylation > TKL protein kinase superfamily > LRR-X protein kinase families
